Complex: Predicted complex EZR-MSN
Organism: Homo sapiens
Complex Portal accession: CPX-15516

Components:
- EZR (Ezrin, UniProt P15311)
- MSN (Moesin, UniProt P26038)

hu.MAP: huMAP3_03116.1
Evidence: machine learning method evidence used in automatic assertion (ECO:0008004)